L-histidine biosynthesis in Micromonospora endophytica

Class: Amino-acid biosynthesis. Proteins placed by automatic annotation (unreviewed entries).

Sub-pathway: L-histidine from 5-phospho-alpha-D-ribose 1-diphosphate
Step 1 of 9: ATP phosphoribosyltransferase (EC 2.4.2.17). Genes: hisG (C1I93_02970, A0A2W2CLG5)
  1-(5-phospho-beta-D-ribosyl)-ATP + diphosphate = 5-phospho-alpha-D-ribose 1-diphosphate + ATP [RHEA:18473]
Step 2 of 9: phosphoribosyl-ATP diphosphatase (EC 3.6.1.31). Genes: hisE (C1I93_02965, A0A2W2CR18)
  1-(5-phospho-beta-D-ribosyl)-ATP + H2O = 1-(5-phospho-beta-D-ribosyl)-5'-AMP + diphosphate + H(+) [RHEA:22828]
Step 3 of 9: phosphoribosyl-AMP cyclohydrolase (EC 3.5.4.19); phosphoribosyl-ATP diphosphatase (EC 3.6.1.31). Genes: hisI (C1I93_11405, A0A2W2CDM0)
  1-(5-phospho-beta-D-ribosyl)-5'-AMP + H2O = 1-(5-phospho-beta-D-ribosyl)-5-[(5-phospho-beta-D-ribosylamino)methylideneamino]imidazole-4-carboxamide [RHEA:20049]
  1-(5-phospho-beta-D-ribosyl)-ATP + H2O = 1-(5-phospho-beta-D-ribosyl)-5'-AMP + diphosphate + H(+) [RHEA:22828]
Step 4 of 9: 1-(5-phosphoribosyl)-5-[(5-phosphoribosylamino)methylideneamino]imidazole-4-carboxamide isomerase (EC 5.3.1.16). Genes: hisA (C1I93_11470, A0A2W2CW55)
  1-(5-phospho-beta-D-ribosyl)-5-[(5-phospho-beta-D-ribosylamino)methylideneamino]imidazole-4-carboxamide = 5-[(5-phospho-1-deoxy-D-ribulos-1-ylimino)methylamino]-1-(5-phospho-beta-D-ribosyl)imidazole-4-carboxamide [RHEA:15469]
Step 5 of 9: imidazole glycerol-phosphate synthase (EC 4.3.2.10). Genes: hisF (C1I93_11465, A0A2W2DXE9)
  5-[(5-phospho-1-deoxy-D-ribulos-1-ylimino)methylamino]-1-(5-phospho-beta-D-ribosyl)imidazole-4-carboxamide + L-glutamine = D-erythro-1-(imidazol-4-yl)glycerol 3-phosphate + 5-amino-1-(5-phospho-beta-D-ribosyl)imidazole-4-carboxamide + L-glutamate + H(+) [RHEA:24793]
Step 5 of 9: imidazole glycerol-phosphate synthase (EC 4.3.2.10); glutaminase (EC 3.5.1.2). Genes: hisH (C1I93_11480, A0A2W2D1J8)
  5-[(5-phospho-1-deoxy-D-ribulos-1-ylimino)methylamino]-1-(5-phospho-beta-D-ribosyl)imidazole-4-carboxamide + L-glutamine = D-erythro-1-(imidazol-4-yl)glycerol 3-phosphate + 5-amino-1-(5-phospho-beta-D-ribosyl)imidazole-4-carboxamide + L-glutamate + H(+) [RHEA:24793]
  L-glutamine + H2O = L-glutamate + NH4(+) [RHEA:15889]
Step 6 of 9: imidazoleglycerol-phosphate dehydratase (EC 4.2.1.19). Genes: hisB (C1I93_11485, A0A2W2DK57)
  D-erythro-1-(imidazol-4-yl)glycerol 3-phosphate = 3-(imidazol-4-yl)-2-oxopropyl phosphate + H2O [RHEA:11040]
Step 7 of 9: histidinol-phosphate transaminase (EC 2.6.1.9). Genes: hisC (C1I93_11490, A0A2W2DCG7)
  L-histidinol phosphate + 2-oxoglutarate = 3-(imidazol-4-yl)-2-oxopropyl phosphate + L-glutamate [RHEA:23744]
Step 8 of 9: histidinol-phosphatase (EC 3.1.3.15). Genes: hisN (C1I93_10150, A0A2W2CHD3)
  L-histidinol phosphate + H2O = L-histidinol + phosphate [RHEA:14465]
Step 9 of 9: histidinol dehydrogenase (EC 1.1.1.23). Genes: hisD (C1I93_11495, A0A2W2D1F6)
  L-histidinol + 2 NAD(+) + H2O = L-histidine + 2 NADH + 3 H(+) [RHEA:20641]
